A KEGG organism pathway
Organism: Bos javanicus (banteng) (Eukaryotes > Animals > Mammals > Artiodactyla)
The steps and any description are KEGG's general ones. This genome's genes are matched to them by orthology.
Only part of this genome's gene assignments is listed here.

Interactions and regulation (reference wiring, genes placed by orthology)
  Key: -> activation, -| inhibition, => induced expression, =| repressed expression, --- binding, -+- dissociation, ..> indirect effect, -/- lost interaction, ... state change.
  CD86 -> CD28
  FASLG -> FAS

Genes
  133234400: duodenase-1-like [K01353; EC 3.4.21.79]
  133237418: glutamate decarboxylase [K01580; EC 4.1.1.15]
  GAD1 (133258812): glutamate decarboxylase [K01580; EC 4.1.1.15]
  GAD2 (133259068): glutamate decarboxylase [K01580; EC 4.1.1.15]
  TNF (133236889): tumor necrosis factor superfamily, member 2 [K03156]
  HSPD1 (133226785): chaperonin GroEL [K04077; EC 5.6.1.7]
  FASLG (133227752): tumor necrosis factor ligand superfamily member 6 [K04389]
  FAS (133239139): tumor necrosis factor receptor superfamily member 6 [K04390]
  IL1B (133257086): interleukin 1 beta [K04519]
  INS (133241617): insulin [K04526]
  IFNG (133247575): interferon gamma [K04687]
  IL12A (133247901): interleukin 12A [K05406]
  CD86 (133240051): CD86 antigen [K05413]
  IL12B (133251573): interleukin 12B [K05425]
  IL2 (133228652): interleukin 2 [K05429]
  CD28 (133227568): CD28 antigen [K06470]
  PRF1 (133240441): perforin 1 [K07818]

This pathway is Type I diabetes mellitus - Bos javanicus (banteng).
KEGG pathway bjv04940
Class: Human Diseases > Endocrine and metabolic disease
